ZMIZ2
Organism: Homo sapiens
Evidence: text mining, prediction, high-throughput screens or automatic expansion of pathway diagrams; not curated as such by hand
Identifier: Q8NF64
Protein name: Zinc finger MIZ domain-containing protein 2

Text-mined or predicted regulation:
- HNF4A (Hepatocyte nuclear factor 4-alpha) induces transcription of ZMIZ2 [ExTRI, PAZAR, DoRothEA confidence D; PMID 24174533]
- Transcription factors without a cited paper, each regulates transcription of ZMIZ2: CEBPA [HOCOMOCO, PAZAR, DoRothEA confidence C]; CLOCK, MAF, PAX6 [ReMap, DoRothEA confidence D]; CTCF, E2F1, ESR1, ETS1, GATA2, STAT1 [PAZAR, DoRothEA confidence D]; EGR1 [ENCODE-proximal, PAZAR, ReMap, DoRothEA confidence B]; POU2F2, SRF, TCF12, ZEB1 [ENCODE-proximal]; TP53 [HOCOMOCO, JASPAR, PAZAR, DoRothEA confidence C]